Pathway: Valine, leucine and isoleucine biosynthesis - Rheinheimera sp. D18
KEGG pathway rhh00290
Organism: Rheinheimera sp. D18 (Prokaryotes > Bacteria > other Gammaproteobacteria > Rheinheimera)
Genes are placed on KEGG's reference pathway by orthology. The organism may not use every step.
Class: Metabolism > Amino acid metabolism

## Valine/isoleucine biosynthesis, pyruvate => valine / 2-oxobutanoate => isoleucine (module M00019, complete in this genome)
(1) Pyruvate => (S)-2-Acetolactate. (S)-2-Acetolactate + CO2 <=> 2 Pyruvate (R00226, EC 2.2.1.6). Catalysed by acetolactate synthase I/II/III large subunit: E0Z06_14890; acetolactate synthase II small subunit: ilvM (E0Z06_14895).
(2) (S)-2-Acetolactate <=> 3-Hydroxy-3-methyl-2-oxobutanoic acid (R05071, EC 1.1.1.86). Catalysed by ketol-acid reductoisomerase: ilvC (E0Z06_01585).
(3) 3-Hydroxy-3-methyl-2-oxobutanoic acid <=> (R)-2,3-Dihydroxy-3-methylbutanoate. (R)-2,3-Dihydroxy-3-methylbutanoate + NADP+ <=> 3-Hydroxy-3-methyl-2-oxobutanoic acid + NADPH + H+ (R04440, EC 1.1.1.86). Catalysed by ketol-acid reductoisomerase: ilvC.
- Alternative to steps 2-3: (S)-2-Acetolactate => (R)-2,3-Dihydroxy-3-methylbutanoate. (R)-2,3-Dihydroxy-3-methylbutanoate + NADP+ <=> (S)-2-Acetolactate + NADPH + H+ (R04439, EC 1.1.1.86). Catalysed by ketol-acid reductoisomerase: ilvC.
(4) (R)-2,3-Dihydroxy-3-methylbutanoate => 3-Methyl-2-oxobutanoic acid. (R)-2,3-Dihydroxy-3-methylbutanoate <=> 3-Methyl-2-oxobutanoic acid + H2O (R04441, EC 4.2.1.9). Catalysed by dihydroxy-acid dehydratase: E0Z06_14900.
(5) 3-Methyl-2-oxobutanoic acid => L-Valine. L-Valine + 2-Oxoglutarate <=> 3-Methyl-2-oxobutanoic acid + L-Glutamate (R01214, EC 2.6.1.42). Catalysed by branched-chain amino acid aminotransferase: E0Z06_13905.
(6) New starting compound: 2-Oxobutanoate => (S)-2-Aceto-2-hydroxybutanoate. Pyruvate + 2-Oxobutanoate <=> (S)-2-Aceto-2-hydroxybutanoate + CO2 (R08648, EC 2.2.1.6). Catalysed by acetolactate synthase I/II/III large subunit: E0Z06_14890; acetolactate synthase II small subunit: ilvM.
(7) (S)-2-Aceto-2-hydroxybutanoate <=> (R)-3-Hydroxy-3-methyl-2-oxopentanoate (R05069, EC 1.1.1.86). Catalysed by ketol-acid reductoisomerase: ilvC.
(8) (R)-3-Hydroxy-3-methyl-2-oxopentanoate <=> (R)-2,3-Dihydroxy-3-methylpentanoate. (R)-2,3-Dihydroxy-3-methylpentanoate + NADP+ <=> (R)-3-Hydroxy-3-methyl-2-oxopentanoate + NADPH + H+ (R05068, EC 1.1.1.86). Catalysed by ketol-acid reductoisomerase: ilvC.
(9) (R)-2,3-Dihydroxy-3-methylpentanoate => (S)-3-Methyl-2-oxopentanoic acid. (R)-2,3-Dihydroxy-3-methylpentanoate <=> (S)-3-Methyl-2-oxopentanoic acid + H2O (R05070, EC 4.2.1.9). Catalysed by dihydroxy-acid dehydratase: E0Z06_14900.
(10) (S)-3-Methyl-2-oxopentanoic acid => L-Isoleucine. L-Isoleucine + 2-Oxoglutarate <=> (S)-3-Methyl-2-oxopentanoic acid + L-Glutamate (R02199, EC 2.6.1.42). Catalysed by branched-chain amino acid aminotransferase: E0Z06_13905.

## Leucine biosynthesis, 2-oxoisovalerate => 2-oxoisocaproate (module M00432, complete in this genome)
(1) 3-Methyl-2-oxobutanoic acid + Acetyl-CoA => alpha-Isopropylmalate. alpha-Isopropylmalate + CoA <=> Acetyl-CoA + 3-Methyl-2-oxobutanoic acid + H2O (R01213, EC 2.3.3.13). Catalysed by 2-isopropylmalate synthase: E0Z06_00985.
(2) alpha-Isopropylmalate <=> (2R,3S)-3-Isopropylmalate. alpha-Isopropylmalate <=> 2-Isopropylmaleate + H2O (R03968, EC 4.2.1.33). Catalysed by 3-isopropylmalate/(R)-2-methylmalate dehydratase large subunit: leuC (E0Z06_00995); 3-isopropylmalate/(R)-2-methylmalate dehydratase small subunit: leuD (E0Z06_01000). Then: (2R,3S)-3-Isopropylmalate <=> 2-Isopropylmaleate + H2O (R04001, EC 4.2.1.33). Catalysed by 3-isopropylmalate/(R)-2-methylmalate dehydratase large subunit: leuC; 3-isopropylmalate/(R)-2-methylmalate dehydratase small subunit: leuD.
(3) (2R,3S)-3-Isopropylmalate => 4-Methyl-2-oxopentanoate. (2R,3S)-3-Isopropylmalate + NAD+ <=> (2S)-2-Isopropyl-3-oxosuccinate + NADH + H+ (R04426, EC 1.1.1.85). Catalysed by 3-isopropylmalate dehydrogenase: leuB (E0Z06_00990). Then: 4-Methyl-2-oxopentanoate + CO2 <=> (2S)-2-Isopropyl-3-oxosuccinate (R01652). Non-enzymatic.

## Isoleucine biosynthesis, pyruvate => 2-oxobutanoate (module M00535, partly present)
(1) Pyruvate => (R)-2-Methylmalate. Reaction R07399. No gene is listed for this step.
(2) (R)-2-Methylmalate => 2-Methylmaleate. (R)-2-Methylmalate <=> 2-Methylmaleate + H2O (R03896, EC 4.2.1.35). Catalysed by 3-isopropylmalate/(R)-2-methylmalate dehydratase large subunit: leuC; 3-isopropylmalate/(R)-2-methylmalate dehydratase small subunit: leuD.
(3) 2-Methylmaleate => D-erythro-3-Methylmalate. 2-Methylmaleate + H2O <=> D-erythro-3-Methylmalate (R03898, EC 4.2.1.35). Catalysed by 3-isopropylmalate/(R)-2-methylmalate dehydratase large subunit: leuC; 3-isopropylmalate/(R)-2-methylmalate dehydratase small subunit: leuD.
(4) D-erythro-3-Methylmalate => 2-Oxobutanoate. 2-Oxobutanoate + CO2 + NADH + H+ <=> D-erythro-3-Methylmalate + NAD+ (R00994, EC 1.1.1.85). Catalysed by 3-isopropylmalate dehydrogenase: leuB.

## Further reactions
- L-Threonine => 2-Oxobutanoate. L-Threonine <=> 2-Oxobutanoate + Ammonia (R00996, EC 4.3.1.19). Catalysed by threonine dehydratase: ilvA (E0Z06_14905).
- 3-Methyl-2-oxobutanoic acid => L-Valine. L-Valine + H2O + NAD+ <=> 3-Methyl-2-oxobutanoic acid + Ammonia + NADH + H+ (R01434, EC 1.4.1.9). Catalysed by leucine dehydrogenase: E0Z06_06120.
- (S)-3-Methyl-2-oxopentanoic acid => L-Isoleucine. L-Isoleucine + NAD+ + H2O <=> (S)-3-Methyl-2-oxopentanoic acid + Ammonia + NADH + H+ (R02196, EC 1.4.1.9). Catalysed by leucine dehydrogenase: E0Z06_06120.
- L-Leucine <=> 4-Methyl-2-oxopentanoate. L-Leucine + H2O + NAD+ <=> 4-Methyl-2-oxopentanoate + Ammonia + NADH + H+ (R01088, EC 1.4.1.9). Catalysed by leucine dehydrogenase: E0Z06_06120.
- L-Leucine <=> 4-Methyl-2-oxopentanoate. L-Leucine + 2-Oxoglutarate <=> 4-Methyl-2-oxopentanoate + L-Glutamate (R01090, EC 2.6.1.42). Catalysed by branched-chain amino acid aminotransferase: E0Z06_13905.

## Modules complete in this genome
- Valine/isoleucine biosynthesis, pyruvate => valine / 2-oxobutanoate => isoleucine (M00019)
- Isoleucine biosynthesis, threonine => 2-oxobutanoate => isoleucine (M00570)
- Leucine biosynthesis, 2-oxoisovalerate => 2-oxoisocaproate (M00432)
